L-aspartate degradation II

Organism: Zea mays Oh43
Source: MaizeGDB_E2P2_Oh43 E2P2 pathway table (computationally predicted pathway/genome database)

Identifier: MALATE-ASPARTATE-SHUTTLE-PWY
Pathway class: Generation of Precursor Metabolites and Energy
Evidence in the reference record: computational

Summary (from the reference record of this pathway):
In this eukaryotic route of aspartate degradation, aspartate is converted to malate as part of the reversible malate-aspartate shuttle. This pathway spans the mitochondrial and cytoplasmic spaces, transferring reducing equivalents across the mitochondrial membrane. It is one of several shuttle mechanisms used to transfer electrons from cytosolic NADH produced by glycolysis into the mitochondrion, because NADH itself cannot cross the inner mitochondrial membrane. Inside the mitochondrion, NADH can be oxidized by the electron transport chain to produce ATP.

In the cytosolic reactions of this shuttle shown here, oxaloacetate produced by transamination of aspartate is reduced to malate by electrons from NADH. Malate is transported into the mitochondrial matrix via the malate-α-ketoglutarate carrier. There, malate is oxidized by NAD+ back to oxaloacetate, forming NADH. Mitochondrial oxaloacetate (which also does not readily cross the inner mitochondrial membrane) is transaminated to aspartate, which can be transported back to the cytosol via the glutamate-aspartate carrier. In the cytosol, oxaloacetate is regenerated by transamination of aspartate. Because this shuttle is reversible, electrons from NADH are brought into the mitochondrion when the NADH/NAD+ ratio is higher in the cytosol than in the mitochondrial matrix. The malate-aspartate shuttle yields approximately 3 molecules of ATP per molecule of cytosolic NADH [Voet04].

In mammals, this shuttle is found in liver, heart and kidney. The malate-aspartate shuttle may be present in fungi [PMID 14622413]. In plants, however, a malate/oxaloacetate shuttle has been described [PMID 14671011].

In another route of aspartate degradation in eukaryotes and prokaryotes, aspartate is converted to the corresponding keto acid, oxaloacetate (a TCA cycle I (prokaryotic) intermediate), by the transamination reaction shown here (see pathway L-aspartate degradation I). This reversible reaction also biosynthesizes aspartate (see pathway L-aspartate biosynthesis). In addition, aspartate is a precursor for many other compounds including lysine, threonine, methionine and NAD+ (see aspartate superpathway and pathway L-aspartate biosynthesis). In mammals and most land vertebrates, aspartate can also be degraded by entering the urea cycle at the point of citrulline, and is ultimately converted to fumarate (see pathway urea cycle). In prokaryotes, aspartate can be degraded to fumarate by aspartate ammonia-lyase (see pathway L-glutamate degradation II).

Reaction steps:
1. L-aspartate + 2-oxoglutarate <=> oxaloacetate + L-glutamate (EC 2.6.1.1; ASPAMINOTRANS-RXN)
   enzyme: aspartate transaminase, encoded by Zm00039ab044540, Zm00039ab104480, Zm00039ab147890, Zm00039ab154030, Zm00039ab243850, Zm00039ab263430, Zm00039ab356140
2. oxaloacetate + NADH + H+ <=> (S)-malate + NAD+ (EC 1.1.1.37; MALATE-DEH-RXN)
   enzyme: (S)-malate dehydrogenase (NAD(+), oxaloacetate-forming), encoded by Zm00039ab041920, Zm00039ab046560, Zm00039ab059580, Zm00039ab074940, Zm00039ab135030, Zm00039ab160130, Zm00039ab181810, Zm00039ab192450, Zm00039ab226670, Zm00039ab286720, Zm00039ab302450, Zm00039ab334950, Zm00039ab351700, Zm00039ab400060

Genes (21): Zm00039ab044540, Zm00039ab104480, Zm00039ab147890, Zm00039ab154030, Zm00039ab243850, Zm00039ab263430, Zm00039ab356140, Zm00039ab041920, Zm00039ab046560, Zm00039ab059580, Zm00039ab074940, Zm00039ab135030, Zm00039ab160130, Zm00039ab181810, Zm00039ab192450, Zm00039ab226670, Zm00039ab286720, Zm00039ab302450, Zm00039ab334950, Zm00039ab351700, Zm00039ab400060
